UDP-alpha-D-glucuronate biosynthesis in Desulfofundulus australicus DSM 11792

Class: Nucleotide-sugar biosynthesis. Proteins placed by automatic annotation (unreviewed entries).

Sub-pathway: UDP-alpha-D-glucuronate from UDP-alpha-D-glucose
Step 1 of 1: UDP-glucose 6-dehydrogenase (EC 1.1.1.22). Genes: SAMN02745218_00655 (A0A1M4VGP2)
  UDP-alpha-D-glucose + 2 NAD(+) + H2O = UDP-alpha-D-glucuronate + 2 NADH + 3 H(+) [RHEA:23596]
